RNA processing > RNA surveillance > exosome complex > EXO9 core complex > component RRP42
Pisum sativum, MapMan bin assignment (PLAZA 5.0)

Identifier: 16.4.1.1.3
Parent bin: RNA processing > RNA surveillance > exosome complex > EXO9 core complex

Genes assigned to this bin (1):
- Psat6g044800
